A KEGG organism pathway
Organism: Petromyzon marinus (sea lamprey) (Eukaryotes > Animals > other Vertebrates > Jawless fishes)
Genes are placed on KEGG's reference pathway by orthology. The organism may not use every step.

Reaction sequence 1 (genes listed for only part of it):
(1) UDP-glucose <=> UDP-glucuronate. UDP-glucose + H2O + 2 NAD+ <=> UDP-glucuronate + 2 NADH + 2 H+ (R00286, EC 1.1.1.22). Catalysed by UDPglucose 6-dehydrogenase: UGDH (116942870), 116955750.
(2) UDP-glucuronate <=> beta-D-Glucuronoside. UDP-glucuronate + ROH <=> UDP + beta-D-Glucuronoside (R01383, EC 2.4.1.17). Catalysed by glucuronosyltransferase: 116944298, 116948781, 116948796, 116948803, 116957477, 116957478, 116957488.
(3) beta-D-Glucuronoside => D-Glucuronate. H2O + beta-D-Glucuronoside <=> D-Glucuronate + Alcohol (R01478, EC 3.2.1.31). Catalysed by beta-glucuronidase: GUSB (116939184).
(4) D-Glucuronate <=> L-Gulonate. L-Gulonate + NADP+ <=> D-Glucuronate + NADPH + H+ (R01481, EC 1.1.1.2). Catalysed by alcohol dehydrogenase (NADP+): AKR1A1 (116948962).
(5) L-Gulonate <=> 3-Dehydro-L-gulonate. L-Gulonate + NAD+ <=> 3-Dehydro-L-gulonate + NADH + H+ (R02640, EC 1.1.1.45). Catalysed by L-gulonate 3-dehydrogenase: CRYL1 (116952884).
(6) 3-Dehydro-L-gulonate <=> L-Xylulose. Reaction R01905. No gene is listed for this step.
(7) L-Xylulose <=> Xylitol. Xylitol + NADP+ <=> L-Xylulose + NADPH + H+ (R01904, EC 1.1.1.10). Catalysed by L-xylulose reductase: DCXR (116955122).
(8) Xylitol <=> D-Xylulose. Xylitol + NAD+ <=> D-Xylulose + NADH + H+ (R01896, EC 1.1.1.14). Catalysed by L-iditol 2-dehydrogenase: SORD (116950649).
(9) D-Xylulose <=> D-Xylulose 5-phosphate. ATP + D-Xylulose <=> ADP + D-Xylulose 5-phosphate (R01639, EC 2.7.1.17). Catalysed by xylulokinase: XYLB (116938783).

Further reactions:
D-Glucose 1-phosphate => UDP-glucose. UTP + D-Glucose 1-phosphate <=> Diphosphate + UDP-glucose (R00289, EC 2.7.7.9). Catalysed by UTP--glucose-1-phosphate uridylyltransferase: 116947883, UGP2 (116953835).
D-Glucuronate <=> D-Glucuronate 1-phosphate. ATP + D-Glucuronate <=> ADP + D-Glucuronate 1-phosphate (R01476, EC 2.7.1.43). Catalysed by glucuronokinase: 116943161.
D-Xylose => D-Xylonolactone. D-Xylose + NADP+ <=> D-Xylonolactone + NADPH + H+ (R01430, EC 1.1.1.179). Catalysed by dihydrodiol dehydrogenase / D-xylose 1-dehydrogenase (NADP): DHDH (116939858).
D-Ribulose 5-phosphate <=> D-Xylulose 5-phosphate (R01529, EC 5.1.3.1). Catalysed by ribulose-phosphate 3-epimerase: RPE (116940818).
D-Ribulose <=> D-Ribulose 5-phosphate. ATP + D-Ribulose <=> ADP + D-Ribulose 5-phosphate (R01526, EC 2.7.1.47). Catalysed by D-ribulokinase: FGGY (116944191).
D-Ribitol 5-phosphate <=> CDP-ribitol. CTP + D-Ribitol 5-phosphate <=> Diphosphate + CDP-ribitol (R02921, EC 2.7.7.40). Catalysed by D-ribitol-5-phosphate cytidylyltransferase: CRPPA (116948320).

Name of this pathway: Pentose and glucuronate interconversions - Petromyzon marinus (sea lamprey)
KEGG pathway pmrn00040
Class: Metabolism > Carbohydrate metabolism

Modules complete in this genome:
Ascorbate biosynthesis, animals, glucose-1P => ascorbate (M00129)
Glucuronate pathway (uronate pathway) (M00014)
